Riboflavin biosynthesis in Gracilibacillus kekensis

Class: Cofactor biosynthesis. Proteins placed by automatic annotation (unreviewed entries).

Sub-pathway: 2-hydroxy-3-oxobutyl phosphate from D-ribulose 5-phosphate
Step 1 of 1: 3,4-dihydroxy-2-butanone-4-phosphate synthase (EC 4.1.99.12); GTP cyclohydrolase II (EC 3.5.4.25). Genes: ribBA (SAMN05216179_3298, A0A1M7QKB3)
  D-ribulose 5-phosphate = (2S)-2-hydroxy-3-oxobutyl phosphate + formate + H(+) [RHEA:18457]
  GTP + 4 H2O = 2,5-diamino-6-hydroxy-4-(5-phosphoribosylamino)-pyrimidine + formate + 2 phosphate + 3 H(+) [RHEA:23704]

Sub-pathway: 5-amino-6-(D-ribitylamino)uracil from GTP
Step 2 of 4: diaminohydroxyphosphoribosylaminopyrimidine deaminase (EC 3.5.4.26); 5-amino-6-(5-phosphoribosylamino)uracil reductase (EC 1.1.1.193). Genes: SAMN05216179_3296 (A0A1M7QK94)
  2,5-diamino-6-hydroxy-4-(5-phosphoribosylamino)-pyrimidine + H2O + H(+) = 5-amino-6-(5-phospho-D-ribosylamino)uracil + NH4(+) [RHEA:21868]
  5-amino-6-(5-phospho-D-ribitylamino)uracil + NADP(+) = 5-amino-6-(5-phospho-D-ribosylamino)uracil + NADPH + H(+) [RHEA:17845]

Sub-pathway: riboflavin from 2-hydroxy-3-oxobutyl phosphate and 5-amino-6-(D-ribitylamino)uracil
Step 1 of 2: 6,7-dimethyl-8-ribityllumazine synthase (EC 2.5.1.78). Genes: ribH (SAMN05216179_3299, A0A1M7QKH1)
  (2S)-2-hydroxy-3-oxobutyl phosphate + 5-amino-6-(D-ribitylamino)uracil = 6,7-dimethyl-8-(1-D-ribityl)lumazine + phosphate + 2 H2O + H(+) [RHEA:26152]
